Organism: Salvia bowleyana
Source: MapMan bin assignment (PLAZA 5.0)

P-coumaroyl-CoA biosynthesis (10):
SalBow1G2391, SalBow2G1169, SalBow2G2593, SalBow3G3417, SalBow3G3731, SalBow5G1955, SalBow5G2236, SalBow6G4577, SalBow6G5384, SalBow7G0186

Flavonoid biosynthesis (50):
SalBow3G1788, SalBow5G2642, SalBow6G2207, SalBow3G3107, SalBow8G1695, SalBow3G2985, SalBow6G3460, SalBow7G3692, SalBow1G4374, SalBow7G0464, SalBow8G5235, SalBow8G0332, SalBow6G1078, SalBow8G4545, SalBow4G0580, SalBow8G3530, SalBow4G0449, SalBow7G2470, SalBow2G3530, SalBow8G0093, SalBow8G2188, SalBow7G2908, SalBow8G5095, SalBow2G1155, SalBow4G2754,
SalBow8G4151, SalBow7G1453, SalBow2G0427, SalBow7G3131, SalBow1G6102, SalBow3G1502, SalBow5G4488, SalBow3G3172, SalBow8G2311, SalBow3G2785, SalBow7G3386, SalBow8G0432, SalBow7G2981, SalBow2G3161, SalBow7G0168, SalBow6G3479, SalBow1G4850, SalBow5G0775, SalBow8G2886, SalBow5G0343, SalBow8G3365, SalBow3G3573, SalBow2G0943, SalBow6G0730, SalBow6G2523

Coumarin biosynthesis (1):
SalBow6G0223

MapMan bin: Secondary metabolism > phenolics
Identifier: 9.2
Parent bin: Secondary metabolism
Child terms with annotated genes: Secondary metabolism > phenolics > p-coumaroyl-CoA biosynthesis (10); Secondary metabolism > phenolics > flavonoid biosynthesis (50); Secondary metabolism > phenolics > coumarin biosynthesis (1)
